Organism: Arabidopsis thaliana
Source: MapMan bin assignment (MapMan store resource 532)

Genes assigned to this bin (3):
- AT2G41451 (glycosyltransferase-like protein)
- AT3G57200 (glycosyltransferase-like protein)
- KOB1 (elongation defective 1 protein / ELD1 protein)

MapMan bin: Cell wall organisation > cellulose > cellulose-hemicellulose network assembly > regulatory protein (KOBITO)
Identifier: 21.1.2.3
Parent bin: Cell wall organisation > cellulose > cellulose-hemicellulose network assembly
